Naphthalene degradation - Pseudomyxococcus hansupus
KEGG pathway mym00626
Organism: Pseudomyxococcus hansupus (Prokaryotes > Bacteria > Myxococcota > Pseudomyxococcus)
Genes are placed on KEGG's reference pathway by orthology. The organism may not use every step.
Only part of this genome's gene assignments is listed here.
Class: Metabolism > Xenobiotics biodegradation and metabolism

Reactions:
* 1-Hydroxymethylnaphthalene => 1-Naphthaldehyde. 1-Hydroxymethylnaphthalene + NAD+ <=> 1-Naphthaldehyde + NADH + H+ (R06917, EC 1.1.1.1). Catalysed by S-(hydroxymethyl)glutathione dehydrogenase / alcohol dehydrogenase: A176_004896; alcohol dehydrogenase, propanol-preferring: A176_006538.
* (2-Naphthyl)methanol => 2-Naphthaldehyde. (2-Naphthyl)methanol + NAD+ <=> 2-Naphthaldehyde + NADH + H+ (R06927, EC 1.1.1.1). Catalysed by S-(hydroxymethyl)glutathione dehydrogenase / alcohol dehydrogenase: A176_004896; alcohol dehydrogenase, propanol-preferring: A176_006538.
